Thiamine metabolism in Lactobacillus taiwanensis DSM 21401
Subsystem of AGORA2 Lactobacillus taiwanensis DSM 21401, a genome-scale metabolic model of Lactobacillus taiwanensis DSM 21401, version 2.01. It holds 4 reactions and 4 genes.
Reactions are grouped by the subsystem they have in other AGORA2 strains.

- 4-Amino-5-hydroxymethyl-2-methylpyrimidine + ATP -> 4-Amino-2-methyl-5-phosphomethylpyrimidine + ADP + proton in the cytoplasm. hydroxymethylpyrimidine kinase (ATP) (EC 2.7.1.49), encoded by FD18_RS03735.
- 4-Amino-2-methyl-5-phosphomethylpyrimidine + ATP -> 2-Methyl-4-amino-5-hydroxymethylpyrimidine diphosphate + ADP in the cytoplasm. phosphomethylpyrimidine kinase (EC 2.7.4.7), encoded by FD18_RS03735.
- ATP + L-cysteine + 1-deoxy-D-xylulose 5-phosphate + L-tyrosine -> 4-Hydroxy-benzyl alcohol + 4-Methyl-5-(2-phosphoethyl)-thiazole + L-alanine + AMP + Carbon dioxide + Water + proton + Diphosphate in the cytoplasm. thiazole phosphate synthesis, encoded by unknown genes and (FD18_RS08085 or FD18_RS08245) and unknown gene.
- ATP + Thiamin -> AMP + proton + Thiamine diphosphate in the cytoplasm. Thiamin Pyrophosphokinase (Ec 2.7.6.2), encoded by FD18_RS04960.